Organism: Solanum tuberosum
Source: MapMan bin assignment (Mercator4 v7, UniTato)

Genes assigned to this bin (3):
- Soltu.DM.09G002020
- Soltu.DM.10G020450
- Soltu.DM.10G020460

MapMan bin: Protein homeostasis > proteolysis > metallopeptidase activities > FtsH endopeptidase activities > FtsH mitochondrial protease complexes > m-AAA protease heterodimers > component *(Fts3/10)
Identifier: 19.3.6.13.1.2.1
Parent bin: Protein homeostasis > proteolysis > metallopeptidase activities > FtsH endopeptidase activities > FtsH mitochondrial protease complexes > m-AAA protease heterodimers
